Protoporphyrin-IX biosynthesis in Nonlabens tegetincola

Class: Porphyrin-containing compound metabolism. Proteins placed by automatic annotation (unreviewed entries).

Sub-pathway: 5-aminolevulinate from L-glutamyl-tRNA(Glu)
Step 1 of 2: glutamyl-tRNA reductase (EC 1.2.1.70). Genes: hemA (JCM19294_2896, A0A090PZ37)
  (S)-4-amino-5-oxopentanoate + tRNA(Glu) + NADP(+) = L-glutamyl-tRNA(Glu) + NADPH + H(+) [RHEA:12344]
Step 2 of 2: glutamate-1-semialdehyde 2,1-aminomutase (EC 5.4.3.8). Genes: hemL (JCM19294_1921, A0A090Q3V0)
  (S)-4-amino-5-oxopentanoate = 5-aminolevulinate [RHEA:14265]

Sub-pathway: coproporphyrinogen-III from 5-aminolevulinate
Step 1 of 4: porphobilinogen synthase (EC 4.2.1.24). Genes: JCM19294_2613 (A0A090QJW7)
  2 5-aminolevulinate = porphobilinogen + 2 H2O + H(+) [RHEA:24064]
Step 4 of 4: uroporphyrinogen decarboxylase (EC 4.1.1.37). Genes: hemE (JCM19294_2741, A0A090PYM4)
  uroporphyrinogen III + 4 H(+) = coproporphyrinogen III + 4 CO2 [RHEA:19865]

Sub-pathway: protoporphyrinogen-IX from coproporphyrinogen-III (AdoMet route)
Step 1 of 1: coproporphyrinogen dehydrogenase (EC 1.3.98.3). Genes: JCM19294_2100 (A0A090Q315)
  coproporphyrinogen III + 2 S-adenosyl-L-methionine = protoporphyrinogen IX + 2 5'-deoxyadenosine + 2 L-methionine + 2 CO2 [RHEA:15425]

Sub-pathway: protoporphyrin-IX from protoporphyrinogen-IX
Step 1 of 1. Genes: JCM19294_2021 (A0A090Q466)
  protoporphyrinogen IX + 3 A = protoporphyrin IX + 3 AH2 [RHEA:62000]
